EMBL GEMs Methylocapsa palsarum NE2, a genome-scale metabolic model of Methylocapsa palsarum NE2: subsystems with one or two reactions
The model file names no subsystems; reactions are grouped by the subsystem or pathway that their identifiers have in BiGG, VMH, KEGG or MetaCyc, so a group may be only a fragment of its pathway.

Benzoate degradation
1. 3-oxoadipyl-CoA thiolase, EC 2.3.1.174
   CoA + 3-Oxoadipyl-CoA → Acetyl-CoA + Succinyl-CoA  (cytosol)
   Genes: WP_091681143.1

Urea cycle and metabolism of amino groups
1. 4-Aminobutyraldehyde:NAD+ oxidoreductase, EC 1.2.1.3
   4-Aminobutanal + H2O + NADP+ → 4-Aminobutanoate + 2 H+ + NADPH  (cytosol)
   Genes: WP_091676670.1

Aminosugars metabolism
1. Phosphoacetylglucosamine mutase, EC 5.4.2.3
   N-Acetyl-D-glucosamine 6-phosphate ⇌ N-Acetyl-D-glucosamine 1-phosphate  (cytosol)

Coenzymes and prosthetic groups
1. 4 amino 5 hydroxymethyl 2 methylpyrimidine synthetase
   5-amino-1-(5-phospho-D-ribosyl)imidazole + H2O → 4-Amino-5-hydroxymethyl-2-methylpyrimidine + Glycolaldehyde + 0.5 O2 + Phosphate  (cytosol)
   Genes: WP_091681150.1

Purine metabolism (De novo)
1. Phosphoribosylaminoimidazole carboxylase  ATP dependent
   5-amino-1-(5-phospho-D-ribosyl)imidazole + ATP + CO2 + H2O → 5-amino-1-(5-phospho-D-ribosyl)imidazole-4-carboxylate + ADP + 2 H+ + Phosphate  (cytosol)
   Genes: WP_091681170.1 and WP_091681172.1

IMP Biosynthesis
1. Phosphoribosylaminoimidazole carboxylase, EC 4.1.1.21
   5-amino-1-(5-phospho-D-ribosyl)imidazole + CO2 ⇌ 5-amino-1-(5-phospho-D-ribosyl)imidazole-4-carboxylate + H+  (cytosol)
   Genes: WP_091681170.1 and WP_091681172.1

Stickland Reaction
1. D-alanine transaminase, EC 2.6.1.21
   2-Oxoglutarate + D-Alanine ⇌ D-Glutamate + Pyruvate  (cytosol)
   Genes: WP_091680563.1

Glycerolipid metabolism
1. Alcohol dehydrogenase  glycerol  NADP, EC 1.1.1.72
   D-Glyceraldehyde + H+ + NADPH → Glycerol + NADP+  (cytosol)
   Genes: WP_091681580.1 or WP_091684781.1
2. D-Glyceraldehyde dehydrogenase, EC 1.2.1.3
   D-Glyceraldehyde + H2O + NAD+ → (R)-Glycerate + 2 H+ + NADH  (cytosol)
   Genes: WP_091676670.1

Redox Metabolism
1. Peroxidase (multiple substrates), EC 1.11.1.7
   Hydrogen peroxide + Methanol → Formaldehyde + 2 H2O  (cytosol)
   Genes: WP_091680732.1
2. Aldehyde dehydrogenase  formaldehyde  NAD, EC 1.2.1.46
   Formaldehyde + H2O + NAD+ → Formate + 2 H+ + NADH  (cytosol)
   Genes: WP_091676388.1 or WP_091684878.1

Aromatic Compound degradation
1. Benzoylsuccinyl-CoA thiolase
   CoA + 4 H+ + O-Succinylbenzoyl-CoA ⇌ Succinyl-CoA + Benzoyl-CoA  (cytosol)
2. Succinyl:benzoate CoA transferase
   4 H+ + Succinyl-CoA + Benzoate ⇌ Succinate + Benzoyl-CoA  (cytosol)

Alternate Carbon and Nitrogen source, Amines and Polyamines Metabolism
1. CHOLINE-SULFATASE-RXN, EC 3.1.6.6
   H2O + Choline sulfate → Choline + H+ + Sulfate  (cytosol)
   Genes: WP_091686915.1

Putative Transporters
1. Cyanate transport via proton symport
   Cyanate [extracellular space] + H+ [extracellular space] → Cyanate [cytosol] + H+ [cytosol]
2. 4-aminobutyrate/glutamate antiport
   4-Aminobutanoate [cytosol] + L-Glutamate [extracellular space] ⇌ L-Glutamate [cytosol] + 4-Aminobutanoate [extracellular space]

Membrane bioenergetics
1. Menaquinol oxidase  71 protons
   2 H+ [cytosol] + 0.5 O2 [cytosol] + Menaquinol 7 [cytosol] → H2O [cytosol] + 2 H+ [extracellular space] + Menaquinone 7 [cytosol]
2. NADH dehydrogenase  Menaquinone 7  no proton
   H+ + NADH + Menaquinone 7 → NAD+ + Menaquinol 7  (cytosol)
   Genes: WP_091685774.1

Other Amino Acid Metabolism
1. D amino acid oxidase, EC 1.4.3.3
   D-Alanine + H2O + O2 → Hydrogen peroxide + Ammonium + Pyruvate  (cytosol)
   Genes: WP_091679768.1

Folate biosynthesis
1. Dihydroneopterin aldolase
   Dihydroneopterin → Glycolaldehyde + 2 Amino 4 hydroxy 6 hydroxymethyl 7 8 dihydropteridine  (cytosol)
   Genes: WP_091675859.1
2. Dihydropteroate synthase
   4-Aminobenzoate + 2 Amino 4 hydroxy 6 hydroxymethyl 7 8 dihydropteridine → Dihydropteroate + H2O  (cytosol)
   Genes: WP_091677286.1

Riboflavin metabolism
1. GTP cyclohydrolase II
   GTP + 3 H2O → Formate + 2 H+ + Diphosphate + 2 5 Diamino 6 hydroxy 4 5 phosphoribosylamino pyrimidine  (cytosol)
   Genes: WP_091678610.1
2. Diaminohydroxyphosphoribosylaminopyrimidine deaminase
   H+ + H2O + 2 5 Diamino 6 hydroxy 4 5 phosphoribosylamino pyrimidine → 5-Amino-6-(5'-phosphoribosylamino)uracil + Ammonium  (cytosol)
   Genes: WP_091676662.1

Tetrahydrobiopterin
1. 6,7-dihydropteridine reductase, EC 1.5.1.34
   H+ + NADH + 6,7-Dihydrobiopterin → NAD+ + Tetrahydrobiopterin  (cytosol)

Fructose and mannose metabolism
1. D Fructose 1 phosphate D glyceraldehyde 3 phosphate lyase, EC 4.1.2.13
   D-Fructose 1-phosphate ⇌ Dihydroxyacetone phosphate + D-Glyceraldehyde  (cytosol)
   Genes: WP_091685503.1
2. Mannose 1 phosphate guanylyltransferase, EC 2.7.7.13
   GTP + H+ + D-Mannose 1-phosphate → GDP-D-mannose + Diphosphate  (cytosol)
   Genes: WP_091680440.1

Methane metabolism
1. Formate dehydrogenase, EC 1.2.1.2
   Formate + NAD+ → CO2 + NADH  (cytosol)
   Genes: WP_091675598.1 or (WP_091680379.1 and WP_091680381.1)

Photosynthesis
1. Ferredoxin---NADP+ reductase, EC 1.18.1.2
   H+ + NADP+ + 2 Reduced ferredoxin ⇌ NADPH + 2 Oxidized ferredoxin  (cytosol)

Calvin cycle/Pentose phosphate pathway
1. Glyoxalase I; Ni-dependent, EC 4.4.1.5
   (R)-S-Lactoylglutathione ⇌ Reduced glutathione + Methylglyoxal  (cytosol)
   Genes: WP_091678420.1

Glutathione metabolism
1. Glutathione peridoxase, EC 1.11.1.9
   2 Reduced glutathione + Hydrogen peroxide → Oxidized glutathione + 2 H2O  (cytosol)
   Genes: WP_091681271.1

Butanoate metabolism
1. HCO3 equilibration reaction, EC 4.2.1.1
   CO2 + H2O ⇌ H+ + Bicarbonate  (cytosol)
   Genes: WP_091676178.1 or WP_091680407.1 or WP_091685635.1 (can also be spontaneous)

Channel-type facilitator
1. Potassium transport out via proton antiport
   Potassium [cytosol] + H+ [extracellular space] → H+ [cytosol] + Potassium [extracellular space]
   Genes: WP_091681281.1

Starch and sucrose metabolism
1. Alpha glucosidase, EC 3.2.1.20
   H2O + Maltose → 2 D-Glucose  (cytosol)
   Genes: WP_091679583.1
2. Maltose phosphorylase, EC 2.4.1.8
   Maltose + Phosphate → D-Glucose + Beta D Glucose 1 phosphate  (cytosol)
   Genes: WP_091684748.1

1 2 Propanediol Catabolism
1. Methylmalonate-semialdehyde dehydrogenase (propanol), EC 1.2.1.87
   CoA + NAD+ + Propanal ⇌ H+ + NADH + Propanoyl-CoA  (cytosol)

Other
1. Ammomnium proton dissociation
   H+ + Ammonia ⇌ Ammonium  (cytosol)
   Genes: none (spontaneous)

Biomass and maintenance functions
1. Nucleoside-triphosphatase (ATP), EC 3.6.4.9
   ATP + H2O → ADP + H+ + Phosphate  (cytosol)
   Genes: WP_091676080.1 or WP_091679954.1
2. ATP maintenance requirement, EC 3.6.1.15, 3.6.1.3, 3.6.1.5
   ATP + H2O → ADP + H+ + Phosphate  (cytosol)
   Genes: none (spontaneous)

Amino Acid Metabolism
1. Ornithine transacetylase, EC 2.3.1.35
   N2-Acetyl-L-ornithine + L-Glutamate ⇌ N-Acetyl-L-glutamate + Ornithine  (cytosol)
   Genes: WP_091682346.1

Photorespiration/Glyoxylate Degredation
1. Oxalate decarboxylase, EC 4.1.1.2
   H+ + Oxalate → CO2 + Formate  (cytosol)
   Genes: WP_091681260.1

Gluconeogenesis
1. Pyruvate dehydrogenase (lipoamide), EC 1.2.4.1
   H+ + Pyruvate + Lipoamide → CO2 + S-Acetyldihydrolipoamide  (cytosol)
   Genes: WP_091680543.1 or WP_091681244.1
2. Pyruvate dehydrogenase (dihydrolipoamide) reversible, EC 2.3.1.12
   CoA + S-Acetyldihydrolipoamide ⇌ Acetyl-CoA + Dihydrolipoamide  (cytosol)

Homogentisate Pathway
1. L-Phenylalanine,tetrahydrobiopterin:oxygen oxidoreductase (4-hydroxylating) Phenylalanine, tyrosine and tryptophan biosynthesis EC:1.14.16.1
   O2 + L-Phenylalanine + Tetrahydrobiopterin → H2O + L-Tyrosine + 6,7-Dihydrobiopterin  (cytosol)
   Genes: WP_091685610.1

Propanoate metabolism
1. Propionyl-CoA carboxylase, EC 6.4.1.3
   ATP + Bicarbonate + Propanoyl-CoA → ADP + H+ + (S)-Methylmalonyl-CoA + Phosphate  (cytosol)
   Genes: WP_091680059.1

Respiration
1. Polyphosphate kinase
   ATP + Diphosphate → ADP + Inorganic triphosphate  (cytosol)
   Genes: WP_091678784.1 or WP_091684734.1 or WP_091685373.1
2. Polyphosphate kinase
   ATP + Phosphate → ADP + Diphosphate  (cytosol)
   Genes: WP_091684734.1

Nucleotides and nucleic acids
1. Phosphoribosylformylglycinamidine synthase, EC 6.3.5.3
   ATP + N2-Formyl-N1-(5-phospho-D-ribosyl)glycinamide + L-Glutamine + H2O → ADP + 2-(Formamido)-N1-(5-phospho-D-ribosyl)acetamidine + L-Glutamate + 2 H+ + Phosphate  (cytosol)
   Genes: WP_091677149.1 and WP_091677154.1 and WP_091677613.1

Vitamin B6 metabolism
1. Pyridoxine oxidase, EC 1.4.3.5
   O2 + Pyridoxine → Hydrogen peroxide + Pyridoxal  (cytosol)
   Genes: WP_091682072.1

Pyridoxine Metabolism
1. Pyridoxal oxidase, EC 1.4.3.5
   2 Hydrogen peroxide + Pyridoxamine → 2 H2O + Ammonium + 0.5 O2 + Pyridoxal  (cytosol)
   Genes: WP_091682072.1

Alanine, aspartate and glutamate metabolism
1. Serine-pyruvate aminotransferase, EC 2.6.1.51
   Pyruvate + L-Serine ⇌ L-Alanine + Hydroxypyruvate  (cytosol)
   Genes: WP_091677273.1

Oxidoreduction of electron transfer metabolites
1. Succinyl-coA reductase (NADPH), EC 1.2.1.76
   H+ + NADPH + Succinyl-CoA ⇌ CoA + NADP+ + Succinic semialdehyde  (cytosol)
   Genes: WP_091682532.1

SUC transport
1. Sucrose transport in via ABC transport
   ATP [cytosol] + H2O [cytosol] + Sucrose [extracellular space] → ADP [cytosol] + H+ [cytosol] + Phosphate [cytosol] + Sucrose [cytosol]

Phosphate and sulfur
1. Sulfite reductase  NADPH2, EC 1.8.1.2
   4 H+ + 3 NADPH + Sulfite → 3 H2O + Hydrogen sulfide + 3 NADP+  (cytosol)
   Genes: WP_091681018.1

Cofactor and Prosthetic Group Metabolism
1. Hydrogen peroxide reductase (thioredoxin), EC 1.11.1.16
   Hydrogen peroxide + Reduced thioredoxin → 2 H2O + Oxidized thioredoxin  (cytosol)
   Genes: (WP_091681063.1 and WP_091682938.1) or (WP_091682172.1 and WP_091682938.1)

Tryptophan metabolism
1. Tryptophan transaminase, EC 2.6.1.27
   2-Oxoglutarate + L-Tryptophan ⇌ L-Glutamate + Indolepyruvate  (cytosol)
   Genes: WP_091682305.1

Pyrimidine metabolism
1. Uridine kinase (ITP:Uridine), EC 2.7.1.48
   ITP + Uridine → H+ + IDP + UMP  (cytosol)